# Vesicle trafficking > retrograde trafficking > Coat protein I (COPI) coatomer machinery > coat protein complex > subunit alpha

Organism: Manihot esculenta
Source: MapMan bin assignment (MapMan store resource 540)

Genes assigned to this bin (3):
- LOC110613889 (coatomer subunit alpha-1)
- LOC110606569 (coatomer subunit alpha-1)
- LOC110626846 (coatomer subunit alpha-1)

Identifier: 22.2.1.1.1
Parent bin: Vesicle trafficking > retrograde trafficking > Coat protein I (COPI) coatomer machinery > coat protein complex
